CDP-diacylglycerol biosynthesis in Chrysemys picta bellii

Class: Phospholipid metabolism. Proteins placed by automatic annotation (unreviewed entries).

Sub-pathway: CDP-diacylglycerol from sn-glycerol 3-phosphate
Step 1 of 3: glycerol-3-phosphate 1-O-acyltransferase (EC 2.3.1.15). Genes: GPAM (A0A8C3HFT7)
  sn-glycerol 3-phosphate + an acyl-CoA = a 1-acyl-sn-glycero-3-phosphate + CoA [RHEA:15325]
  sn-glycerol 3-phosphate + hexadecanoyl-CoA = 1-hexadecanoyl-sn-glycero-3-phosphate + CoA [RHEA:35723]
  sn-glycerol 3-phosphate + (9Z)-octadecenoyl-CoA = 1-(9Z-octadecenoyl)-sn-glycero-3-phosphate + CoA [RHEA:37199]
  dodecanoyl-CoA + sn-glycerol 3-phosphate = 1-dodecanoyl-sn-glycerol 3-phosphate + CoA [RHEA:35727]
  (9Z,12Z)-octadecadienoyl-CoA + sn-glycerol 3-phosphate = 1-(9Z,12Z)-octadecadienoyl-sn-glycero-3-phosphate + CoA [RHEA:37203]
  sn-glycerol 3-phosphate + octadecanoyl-CoA = 1-octadecanoyl-sn-glycero-3-phosphate + CoA [RHEA:37195]
  1-acyl-sn-glycero-3-phospho-(1'-sn-glycerol) + an acyl-CoA = a 1,2-diacyl-sn-glycero-3-phospho-(1'-sn-glycerol) + CoA [RHEA:33203]
Step 1 of 3: glycerol-3-phosphate 1-O-acyltransferase (EC 2.3.1.15). Genes: GPAM (A0A8C3HG29)
  sn-glycerol 3-phosphate + an acyl-CoA = a 1-acyl-sn-glycero-3-phosphate + CoA [RHEA:15325]
  sn-glycerol 3-phosphate + hexadecanoyl-CoA = 1-hexadecanoyl-sn-glycero-3-phosphate + CoA [RHEA:35723]
  sn-glycerol 3-phosphate + (9Z)-octadecenoyl-CoA = 1-(9Z-octadecenoyl)-sn-glycero-3-phosphate + CoA [RHEA:37199]
  (9Z,12Z)-octadecadienoyl-CoA + sn-glycerol 3-phosphate = 1-(9Z,12Z)-octadecadienoyl-sn-glycero-3-phosphate + CoA [RHEA:37203]
  dodecanoyl-CoA + sn-glycerol 3-phosphate = 1-dodecanoyl-sn-glycerol 3-phosphate + CoA [RHEA:35727]
  sn-glycerol 3-phosphate + octadecanoyl-CoA = 1-octadecanoyl-sn-glycero-3-phosphate + CoA [RHEA:37195]
  1-acyl-sn-glycero-3-phospho-(1'-sn-glycerol) + an acyl-CoA = a 1,2-diacyl-sn-glycero-3-phospho-(1'-sn-glycerol) + CoA [RHEA:33203]
Step 3 of 3: phosphatidate cytidylyltransferase (EC 2.7.7.41). Genes: TAMM41 (A0A8C3EY95)
  a 1,2-diacyl-sn-glycero-3-phosphate + CTP + H(+) = a CDP-1,2-diacyl-sn-glycerol + diphosphate [RHEA:16229]
Step 3 of 3: phosphatidate cytidylyltransferase (EC 2.7.7.41). Genes: ENSCPBG00000005949.1 (A0A8C3FPX5)
  a 1,2-diacyl-sn-glycero-3-phosphate + CTP + H(+) = a CDP-1,2-diacyl-sn-glycerol + diphosphate [RHEA:16229]
  1-octadecanoyl-2-(5Z,8Z,11Z,14Z-eicosatetraenoyl)-sn-glycero-3-phosphate + CTP + H(+) = 1-octadecanoyl-2-(5Z,8Z,11Z,14Z-eicosatetraenoyl)-sn-glycero-3-cytidine-5'-diphosphate + diphosphate [RHEA:45648]
  1-octadecanoyl-2-(4Z,7Z,10Z,13Z,16Z,19Z-docosahexaenoyl)-sn-glycero-3-phosphate + CTP + H(+) = 1-octadecanoyl-2-(4Z,7Z,10Z,13Z,16Z,19Z-docosahexaenoyl)-sn-glycero-3-cytidine-5'-diphosphate + diphosphate [RHEA:45668]
  1,2-di-(9Z-octadecenoyl)-sn-glycero-3-phosphate + CTP + H(+) = 1,2-di-(9Z-octadecenoyl)-sn-glycero-3-cytidine-5'-diphosphate + diphosphate [RHEA:45676]
  1,2-di-(5Z,8Z,11Z,14Z)-eicosatetraenoyl-sn-glycero-3-phosphate + CTP + H(+) = 1,2-di-(5Z,8Z,11Z,14Z-eicosatetraenoyl)-sn-glycero-3-cytidine-5'-diphosphate + diphosphate [RHEA:45656]
  1-octadecanoyl-2-(9Z,12Z-octadecadienoyl)-sn-glycero-3-phosphate + CTP + H(+) = 1-octadecanoyl-2-(9Z,12Z-octadecadienoyl)-sn-glycero-3-cytidine-5'-diphosphate + diphosphate [RHEA:45660]
  1-hexadecanoyl-2-(5Z,8Z,11Z,14Z-eicosatetraenoyl)-sn-glycero-3-phosphate + CTP + H(+) = 1-hexadecanoyl-2-(5Z,8Z,11Z,14Z-eicosatetraenoyl)-sn-glycero-3-cytidine-5'-diphosphate + diphosphate [RHEA:45652]
  1,2-di-(9Z,12Z-octadecadienoyl)-sn-glycero-3-phosphate + CTP + H(+) = 1,2-di-(9Z,12Z-octadecadienoyl)-sn-glycero-3-cytidine-5'-diphosphate + diphosphate [RHEA:45672]
  1-octadecanoyl-2-(9Z-octadecenoyl)-sn-glycero-3-phosphate + CTP + H(+) = 1-octadecanoyl-2-(9Z-octadecenoyl)-sn-glycero-3-cytidine-5'-diphosphate + diphosphate [RHEA:45664]
Step 3 of 3: phosphatidate cytidylyltransferase (EC 2.7.7.41). Genes: CDS2 (A0A8C3FBD3)
  a 1,2-diacyl-sn-glycero-3-phosphate + CTP + H(+) = a CDP-1,2-diacyl-sn-glycerol + diphosphate [RHEA:16229]
  1-octadecanoyl-2-(5Z,8Z,11Z,14Z-eicosatetraenoyl)-sn-glycero-3-phosphate + CTP + H(+) = 1-octadecanoyl-2-(5Z,8Z,11Z,14Z-eicosatetraenoyl)-sn-glycero-3-cytidine-5'-diphosphate + diphosphate [RHEA:45648]
  1,2-di-(9Z,12Z-octadecadienoyl)-sn-glycero-3-phosphate + CTP + H(+) = 1,2-di-(9Z,12Z-octadecadienoyl)-sn-glycero-3-cytidine-5'-diphosphate + diphosphate [RHEA:45672]
  1,2-di-(5Z,8Z,11Z,14Z)-eicosatetraenoyl-sn-glycero-3-phosphate + CTP + H(+) = 1,2-di-(5Z,8Z,11Z,14Z-eicosatetraenoyl)-sn-glycero-3-cytidine-5'-diphosphate + diphosphate [RHEA:45656]
  1-hexadecanoyl-2-(5Z,8Z,11Z,14Z-eicosatetraenoyl)-sn-glycero-3-phosphate + CTP + H(+) = 1-hexadecanoyl-2-(5Z,8Z,11Z,14Z-eicosatetraenoyl)-sn-glycero-3-cytidine-5'-diphosphate + diphosphate [RHEA:45652]
  1-octadecanoyl-2-(4Z,7Z,10Z,13Z,16Z,19Z-docosahexaenoyl)-sn-glycero-3-phosphate + CTP + H(+) = 1-octadecanoyl-2-(4Z,7Z,10Z,13Z,16Z,19Z-docosahexaenoyl)-sn-glycero-3-cytidine-5'-diphosphate + diphosphate [RHEA:45668]
  1,2-di-(9Z-octadecenoyl)-sn-glycero-3-phosphate + CTP + H(+) = 1,2-di-(9Z-octadecenoyl)-sn-glycero-3-cytidine-5'-diphosphate + diphosphate [RHEA:45676]
  1-octadecanoyl-2-(9Z-octadecenoyl)-sn-glycero-3-phosphate + CTP + H(+) = 1-octadecanoyl-2-(9Z-octadecenoyl)-sn-glycero-3-cytidine-5'-diphosphate + diphosphate [RHEA:45664]
  1-octadecanoyl-2-(9Z,12Z-octadecadienoyl)-sn-glycero-3-phosphate + CTP + H(+) = 1-octadecanoyl-2-(9Z,12Z-octadecadienoyl)-sn-glycero-3-cytidine-5'-diphosphate + diphosphate [RHEA:45660]
Step 3 of 3: phosphatidate cytidylyltransferase (EC 2.7.7.41). Genes: ENSCPBG00000005949.1 (A0A8C3FKN9)
  a 1,2-diacyl-sn-glycero-3-phosphate + CTP + H(+) = a CDP-1,2-diacyl-sn-glycerol + diphosphate [RHEA:16229]
  1,2-di-(5Z,8Z,11Z,14Z)-eicosatetraenoyl-sn-glycero-3-phosphate + CTP + H(+) = 1,2-di-(5Z,8Z,11Z,14Z-eicosatetraenoyl)-sn-glycero-3-cytidine-5'-diphosphate + diphosphate [RHEA:45656]
  1-octadecanoyl-2-(5Z,8Z,11Z,14Z-eicosatetraenoyl)-sn-glycero-3-phosphate + CTP + H(+) = 1-octadecanoyl-2-(5Z,8Z,11Z,14Z-eicosatetraenoyl)-sn-glycero-3-cytidine-5'-diphosphate + diphosphate [RHEA:45648]
  1,2-di-(9Z,12Z-octadecadienoyl)-sn-glycero-3-phosphate + CTP + H(+) = 1,2-di-(9Z,12Z-octadecadienoyl)-sn-glycero-3-cytidine-5'-diphosphate + diphosphate [RHEA:45672]
  1-octadecanoyl-2-(9Z,12Z-octadecadienoyl)-sn-glycero-3-phosphate + CTP + H(+) = 1-octadecanoyl-2-(9Z,12Z-octadecadienoyl)-sn-glycero-3-cytidine-5'-diphosphate + diphosphate [RHEA:45660]
  1-octadecanoyl-2-(4Z,7Z,10Z,13Z,16Z,19Z-docosahexaenoyl)-sn-glycero-3-phosphate + CTP + H(+) = 1-octadecanoyl-2-(4Z,7Z,10Z,13Z,16Z,19Z-docosahexaenoyl)-sn-glycero-3-cytidine-5'-diphosphate + diphosphate [RHEA:45668]
  1,2-di-(9Z-octadecenoyl)-sn-glycero-3-phosphate + CTP + H(+) = 1,2-di-(9Z-octadecenoyl)-sn-glycero-3-cytidine-5'-diphosphate + diphosphate [RHEA:45676]
  1-hexadecanoyl-2-(5Z,8Z,11Z,14Z-eicosatetraenoyl)-sn-glycero-3-phosphate + CTP + H(+) = 1-hexadecanoyl-2-(5Z,8Z,11Z,14Z-eicosatetraenoyl)-sn-glycero-3-cytidine-5'-diphosphate + diphosphate [RHEA:45652]
  1-octadecanoyl-2-(9Z-octadecenoyl)-sn-glycero-3-phosphate + CTP + H(+) = 1-octadecanoyl-2-(9Z-octadecenoyl)-sn-glycero-3-cytidine-5'-diphosphate + diphosphate [RHEA:45664]
Step 3 of 3: phosphatidate cytidylyltransferase (EC 2.7.7.41). Genes: ENSCPBG00000005949.1 (A0A8C3FJD9)
  a 1,2-diacyl-sn-glycero-3-phosphate + CTP + H(+) = a CDP-1,2-diacyl-sn-glycerol + diphosphate [RHEA:16229]
  1-octadecanoyl-2-(4Z,7Z,10Z,13Z,16Z,19Z-docosahexaenoyl)-sn-glycero-3-phosphate + CTP + H(+) = 1-octadecanoyl-2-(4Z,7Z,10Z,13Z,16Z,19Z-docosahexaenoyl)-sn-glycero-3-cytidine-5'-diphosphate + diphosphate [RHEA:45668]
  1-hexadecanoyl-2-(5Z,8Z,11Z,14Z-eicosatetraenoyl)-sn-glycero-3-phosphate + CTP + H(+) = 1-hexadecanoyl-2-(5Z,8Z,11Z,14Z-eicosatetraenoyl)-sn-glycero-3-cytidine-5'-diphosphate + diphosphate [RHEA:45652]
  1,2-di-(9Z,12Z-octadecadienoyl)-sn-glycero-3-phosphate + CTP + H(+) = 1,2-di-(9Z,12Z-octadecadienoyl)-sn-glycero-3-cytidine-5'-diphosphate + diphosphate [RHEA:45672]
  1-octadecanoyl-2-(9Z-octadecenoyl)-sn-glycero-3-phosphate + CTP + H(+) = 1-octadecanoyl-2-(9Z-octadecenoyl)-sn-glycero-3-cytidine-5'-diphosphate + diphosphate [RHEA:45664]
  1,2-di-(9Z-octadecenoyl)-sn-glycero-3-phosphate + CTP + H(+) = 1,2-di-(9Z-octadecenoyl)-sn-glycero-3-cytidine-5'-diphosphate + diphosphate [RHEA:45676]
  1-octadecanoyl-2-(5Z,8Z,11Z,14Z-eicosatetraenoyl)-sn-glycero-3-phosphate + CTP + H(+) = 1-octadecanoyl-2-(5Z,8Z,11Z,14Z-eicosatetraenoyl)-sn-glycero-3-cytidine-5'-diphosphate + diphosphate [RHEA:45648]
  1,2-di-(5Z,8Z,11Z,14Z)-eicosatetraenoyl-sn-glycero-3-phosphate + CTP + H(+) = 1,2-di-(5Z,8Z,11Z,14Z-eicosatetraenoyl)-sn-glycero-3-cytidine-5'-diphosphate + diphosphate [RHEA:45656]
  1-octadecanoyl-2-(9Z,12Z-octadecadienoyl)-sn-glycero-3-phosphate + CTP + H(+) = 1-octadecanoyl-2-(9Z,12Z-octadecadienoyl)-sn-glycero-3-cytidine-5'-diphosphate + diphosphate [RHEA:45660]

Not placed at a step:
Other members. Genes: ENSCPBG00000002930.1 (A0A8C3F934)
